Butanoate metabolism - Henckelia pumila
KEGG pathway hpum00650
Organism: Henckelia pumila (Eukaryotes > Plants > Eudicots > African violet family)
Genes are placed on KEGG's reference pathway by orthology. The organism may not use every step.
Only part of this genome's gene assignments is listed here.
Class: Metabolism > Carbohydrate metabolism

Reactions:
- Acetyl-CoA <=> Acetoacetyl-CoA. 2 Acetyl-CoA <=> CoA + Acetoacetyl-CoA (R00238, EC 2.3.1.9). Catalysed by acetyl-CoA C-acetyltransferase: 140859838.
- Acetoacetyl-CoA + Acetyl-CoA => (S)-3-Hydroxy-3-methylglutaryl-CoA. (S)-3-Hydroxy-3-methylglutaryl-CoA + CoA <=> Acetyl-CoA + H2O + Acetoacetyl-CoA (R01978, EC 2.3.3.10). Catalysed by hydroxymethylglutaryl-CoA synthase: 140875848.
- Pyruvate => (S)-2-Acetolactate. (S)-2-Acetolactate + CO2 <=> 2 Pyruvate (R00226, EC 2.2.1.6). Catalysed by acetolactate synthase I/II/III large subunit: 140863018; acetolactate synthase I/III small subunit: 140886938.
- Butanoic acid => Butanoyl-CoA. ATP + Butanoic acid + CoA <=> AMP + Diphosphate + Butanoyl-CoA (R01176, EC 6.2.1.2). Catalysed by acetate/butyrate---CoA ligase: 140870673, 140872963.
- Crotonoyl-CoA <=> (S)-3-Hydroxybutanoyl-CoA. (S)-3-Hydroxybutanoyl-CoA <=> Crotonoyl-CoA + H2O (R03026, EC 4.2.1.17). Catalysed by enoyl-CoA hydratase: 140890785.
- (S)-3-Hydroxybutanoyl-CoA <=> Acetoacetyl-CoA. (S)-3-Hydroxybutanoyl-CoA + NADP+ <=> Acetoacetyl-CoA + NADPH + H+ (R01976, EC 1.1.1.157). Catalysed by 3-hydroxybutyryl-CoA dehydrogenase: 140865353.
